Thiamine diphosphate biosynthesis in Chytriomyces confervae

Class: Cofactor biosynthesis. Proteins placed by automatic annotation (unreviewed entries).

Sub-pathway: thiamine phosphate from 4-amino-2-methyl-5-diphosphomethylpyrimidine and 4-methyl-5-(2-phosphoethyl)-thiazole
Step 1 of 1: thiamine phosphate synthase (EC 2.5.1.3); hydroxyethylthiazole kinase (EC 2.7.1.50). Genes: CcCBS67573_g04167 (A0A507FH16)
  2-[(2R,5Z)-2-carboxy-4-methylthiazol-5(2H)-ylidene]ethyl phosphate + 4-amino-2-methyl-5-(diphosphooxymethyl)pyrimidine + 2 H(+) = thiamine phosphate + CO2 + diphosphate [RHEA:47844]
  4-methyl-5-(2-phosphooxyethyl)-thiazole + 4-amino-2-methyl-5-(diphosphooxymethyl)pyrimidine + H(+) = thiamine phosphate + diphosphate [RHEA:22328]
  2-(2-carboxy-4-methylthiazol-5-yl)ethyl phosphate + 4-amino-2-methyl-5-(diphosphooxymethyl)pyrimidine + 2 H(+) = thiamine phosphate + CO2 + diphosphate [RHEA:47848]
  5-(2-hydroxyethyl)-4-methylthiazole + ATP = 4-methyl-5-(2-phosphooxyethyl)-thiazole + ADP + H(+) [RHEA:24212]
